One subsystem of Minicystis-rosea (paromita98/RECONSTRUCTION-OF-GENOME-SCALE-METABOLIC-MODEL), a genome-scale metabolic model of Minicystis rosea: 38 reactions.

1. Testosterone:NADP+ 17-oxidoreductase, EC 1.1.1.64
   NADP + Testosterone ⇌ H+ + NADPH + Androstenedione  (cytosol)

2. 3beta-Hydroxyandrost-5-en-17-one:NAD+ 3-oxidoreductase/delta5-delta-4 isomerase, EC 1.1.1.145
   NAD + DHA ⇌ H+ + NADH + Androstenedione  (cytosol)

3. 3beta-Hydroxyandrost-5-en-17-one:NADP+ 3-oxidoreductase, EC 1.1.1.145
   NADP + DHA ⇌ H+ + NADPH + Androstenedione  (cytosol)

4. 17alpha-Hydroxyprogesterone acetaldehyde-lyase, EC 1.14.14.32, 4.1.2.30
   17alpha-Hydroxyprogesterone ⇌ Acetaldehyde + Androstenedione  (cytosol)

5. 17alpha-Hydroxypregnenolone acetaldehyde-lyase, EC 1.14.14.32, 4.1.2.30
   17alpha-Hydroxypregnenolone ⇌ Acetaldehyde + DHA  (cytosol)

6. Pregnenolone:NAD+ 3-oxidoreductase, EC 1.1.1.145
   NAD + Pregnenolone ⇌ H+ + NADH + Progesterone  (cytosol)

7. 5alpha-pregnane-3,20-dione:NADP+ 5-oxidoreductase, EC 1.3.1.22, 1.3.1.4, 1.3.1.30
   H+ + NADPH + Progesterone → NADP + 5alpha-Pregnane-3,20-dione  (cytosol)

8. 3alpha-hydroxy-5alpha-pregnan-20-one:NADP+ 3-oxidoreductase(A-specific), EC 1.1.1.213
   H+ + NADPH + 5alpha-Pregnane-3,20-dione ⇌ NADP + 3-alpha-OH DHP  (cytosol)

9. Pregnenolone:NADP+ 3-oxidoreductase, EC 1.1.1.145
   NADP + Pregnenolone ⇌ H+ + NADPH + Progesterone  (cytosol)

10. Androsterone:NAD+ oxidoreductase, EC 1.1.1.213
   NAD + Androsterone ⇌ H+ + NADH + Androstanedione  (cytosol)

11. Androsterone:NADP+ oxidoreductase, EC 1.1.1.213
   NADP + Androsterone ⇌ H+ + NADPH + Androstanedione  (cytosol)

12. Testosterone delta5-delat4-isomerase, EC 1.1.1.145
   H+ + NADH + Testosterone ⇌ NAD + Androstenediol  (cytosol)

13. Testosterone delta5-delat4-isomerase, EC 1.1.1.145
   H+ + NADPH + Testosterone ⇌ NADP + Androstenediol  (cytosol)

14. 5alpha-cholestan-3-one:NADP+ delta4-oxidoreductase, EC 1.3.1.22, 1.3.1.4, 1.3.1.30
   H+ + NADPH + Cholestenone → NADP + 5alpha-Cholestan-3-one  (cytosol)

15. Cortisol delta5-delat4-isomerase, EC 1.1.1.145
   H+ + NADH + Cortisol ⇌ NAD + 11beta,17alpha,21-Trihydroxypregnenolone  (cytosol)

16. Cortisol delta5-delat4-isomerase, EC 1.1.1.145
   H+ + NADPH + Cortisol ⇌ NADP + 11beta,17alpha,21-Trihydroxypregnenolone  (cytosol)

17. 4,5alpha-dihydrocortisone:NADP+ delta4-oxidoreductase, EC 1.3.1.22, 1.3.1.4, 1.3.1.30
   H+ + NADPH + Cortisone → NADP + 4,5alpha-Dihydrocortisone  (cytosol)

18. 3beta-Hydroxy-delta5-steroid:NAD+ 3-oxidoreductase, EC 1.1.1.145
   NAD + 3beta-Hydroxy-delta5-steroid ⇌ H+ + NADH + 3-Oxo-delta5-steroid  (cytosol)

19. 3-Oxo-delta5-steroid delta5-delat4-isomerase, EC 5.3.3.1
   3-Oxo-delta5-steroid ⇌ 3-Oxo-delta4-steroid  (cytosol)

20. 17alpha-Hydroxypregnenolone:NAD+ 3-oxidoreductase, EC 1.1.1.145
   NAD + 17alpha-Hydroxypregnenolone ⇌ H+ + NADH + 17alpha-Hydroxyprogesterone  (cytosol)

21. 17alpha-Hydroxypregnenolone:NADP+ 3-oxidoreductase, EC 1.1.1.145
   NADP + 17alpha-Hydroxypregnenolone ⇌ H+ + NADPH + 17alpha-Hydroxyprogesterone  (cytosol)

22. 3beta-Hydroxyandrost-5-en-17-one acetaldehyde-lyase, EC 1.14.14.32, 4.1.2.30
   O2 + NADPH + 17alpha-Hydroxypregnenolone → H2O + NADP + Acetate + DHA  (cytosol)

23. 21-Hydroxypregnenolone:NAD+ 3-oxidoreductase, EC 1.1.1.145
   NAD + 21-Hydroxypregnenolone ⇌ H+ + NADH + DOC  (cytosol)

24. 21-Hydroxypregnenolone:NADP+ 3-oxidoreductase, EC 1.1.1.145
   NADP + 21-Hydroxypregnenolone ⇌ H+ + NADPH + DOC  (cytosol)

25. 5alpha-Dihydrodeoxycorticosterone:NADP+ 5-oxidoreductase, EC 1.3.1.22, 1.3.1.4, 1.3.1.30
   H+ + NADPH + DOC → NADP + Allopregnane-21-ol-3,20-dione  (cytosol)

26. 3alpha,21-dihydroxy-5alpha-pregnan-20-one:NADP+ 3-oxidoreductase(A-specific), EC 1.1.1.213
   H+ + NADPH + Allopregnane-21-ol-3,20-dione ⇌ NADP + 5-alpha-THDOC  (cytosol)

27. 3beta-Hydroxysteroid:NADP+ oxidoreductase, EC 1.1.1.210
   NADP + 5alpha-Androstan-3beta,17beta-diol ⇌ H+ + NADPH + Androstanolone  (cytosol)

28. 16alpha-Hydroxyandrost-4-ene-3,17-dione delta5-delat4-isomerase, EC 1.1.1.145
   H+ + NADH + 4-Androsten-16alpha-ol-3,17-dione ⇌ NAD + 16alpha-Hydroxydehydroepiandrosterone  (cytosol)

29. 16alpha-Hydroxyandrost-4-ene-3,17-dione delta5-delat4-isomerase, EC 1.1.1.145
   H+ + NADPH + 4-Androsten-16alpha-ol-3,17-dione ⇌ NADP + 16alpha-Hydroxydehydroepiandrosterone  (cytosol)

30. 3alpha,7alpha-Dihydroxy-5beta-cholestane:NAD+ oxidoreductase (B-specific), EC 1.1.1.213
   NAD + 5beta-Cholestane-3alpha,7alpha-diol ⇌ H+ + NADH + 7alpha-Hydroxy-5beta-cholestan-3-one  (cytosol)

31. 3alpha,7alpha-Dihydroxy-5beta-cholestane:NADP+ oxidoreductase (B-specific), EC 1.1.1.213
   NADP + 5beta-Cholestane-3alpha,7alpha-diol ⇌ H+ + NADPH + 7alpha-Hydroxy-5beta-cholestan-3-one  (cytosol)

32. 3alpha,7alpha,12alpha-Trihydroxy-5beta-cholestane:NAD+ oxidoreductase (B-specific), EC 1.1.1.213
   NAD + 3alpha,7alpha,12alpha-Trihydroxycoprostane ⇌ H+ + NADH + 7alpha,12alpha-Dihydroxy-5beta-cholestan-3-one  (cytosol)

33. 3alpha,7alpha,12alpha-Trihydroxy-5beta-cholestane:NADP+ oxidoreductase (B-specific), EC 1.1.1.213
   NADP + 3alpha,7alpha,12alpha-Trihydroxycoprostane ⇌ H+ + NADPH + 7alpha,12alpha-Dihydroxy-5beta-cholestan-3-one  (cytosol)

34. 11-Deoxycortisol delta5-delat4-isomerase, EC 1.1.1.145
   H+ + NADH + Cortodoxone ⇌ NAD + 17alpha,21-Dihydroxypregnenolone  (cytosol)

35. 11-Deoxycortisol delta5-delat4-isomerase, EC 1.1.1.145
   H+ + NADPH + Cortodoxone ⇌ NADP + 17alpha,21-Dihydroxypregnenolone  (cytosol)

36. 20alpha-Hydroxycholesterol,hydrogen-donor:oxygen oxidoreductase (17-alpha-hydroxylating), EC 1.14.14.19
   H+ + O2 + NADPH + 20alpha-Hydroxycholesterol → H2O + NADP + 17alpha,20alpha-Dihydroxycholesterol  (cytosol)

37. Delta5-3-ketosteroid isomerase, EC 5.3.3.1
   Campesterol ⇌ Campest-4-en-3beta-ol  (cytosol)

38. 5alpha-pregnane-3alpha,20alpha-diol:NADP+ oxidoreductase(A-specific), EC 1.1.1.213
   H+ + NADPH + Allopregnan-20alpha-ol-3-one ⇌ NADP + Allopregnane-3alpha,20alpha-diol  (cytosol)

Subsystem: backdoor pathway of androgen biosynthesis